Organism: Pseudolysobacter antarcticus AQ6-296, genome GCF_004168365.1 (Gammaproteobacteria); 4 of 12 orthologous groups of one pathway present.

- MenH, 2-succinyl-6-hydroxy-2,4-cyclohexadiene-1-carboxylate synthase (COG0596; EC 4.2.99.20): ELE36_RS00385 (WP_129831206.1, 275 aa), ELE36_RS00785 (WP_129831286.1, 295 aa), ELE36_RS00900 (WP_165371416.1, 280 aa), ELE36_RS02670 (WP_129831621.1, 293 aa), ELE36_RS03435 (WP_129831762.1, 302 aa), ELE36_RS04740 (WP_129831996.1, 337 aa), ELE36_RS05475 (WP_129832122.1, 299 aa), ELE36_RS05860 (WP_129832183.1, 319 aa), ELE36_RS06105 (WP_129832227.1, 577 aa), ELE36_RS08690 (WP_129832696.1, 309 aa), ELE36_RS11695 (WP_129833492.1, 353 aa), ELE36_RS14715 (WP_207215790.1, 293 aa), ELE36_RS18660 (WP_165371692.1, 323 aa), ELE36_RS19445 (WP_129836263.1, 255 aa), ELE36_RS19620 (WP_129836322.1, 273 aa), ELE36_RS19820 (WP_165371705.1, 492 aa)
- MenE/FadK, O-succinylbenzoic acid-CoA ligase (COG0318; EC 6.2.1.26): ELE36_RS09170 (WP_129832776.1, 560 aa), ELE36_RS18990 (WP_129836106.1, 530 aa)
- FadM, 1,4-dihydroxy-2-naphthoyl-CoA hydrolase (COG0824; EC 3.1.2.28): ELE36_RS02340 (WP_129831562.1, 143 aa), ELE36_RS03980 (WP_129831862.1, 143 aa), ELE36_RS13185 (WP_165371603.1, 166 aa)
- Add, 6-amino-6-deoxyfutalosine deaminase (COG1816; EC 3.5.4.40): ELE36_RS08740 (WP_129832705.1, 339 aa)
Not found in this genome: MenF (COG1169), MenD (COG1165), MenC (COG1441), MenB (COG0447), MenA (COG1575), MqnA (COG1427), MtnN (COG0775), MqnD (COG2107)

Pathway or system: Menaquinone biosynthesis.
